A KEGG organism pathway
Organism: Pan paniscus (bonobo) (Eukaryotes > Animals > Mammals > Primates)
Projected from a reference pathway through KEGG orthologs, so not all of it need apply to this organism.

Interactions and regulation (reference wiring, genes placed by orthology)
* ATM phosphorylates BRCA1.
* BRCA1 binds BRIP1, BARD1, RBBP8, PALB2 and ABRAXAS1.
* BRCA1 is linked to BRCA2 and SEM1/129397875 [SHFM1] (relation type not given).
* RBBP8 binds MRE11.
* BRIP1 binds TOPBP1.
* BRCA2 binds SEM1/129397875 [SHFM1].
* PALB2 binds BRCA2.
* RAD50 binds MRE11 and RBBP8.
* RAD50 is linked to NBN (relation type not given).
* BABAM1 binds BABAM2, BRCC3 and ABRAXAS1.
* BABAM1 is linked to UIMC1 (relation type not given).
* SYCP3 inhibits BRCA2.

Genes
* PNPT1 (100978354): polyribonucleotide nucleotidyltransferase 1, mitochondrial isoform X1 [K00962; EC 2.7.7.8]
* CDK1 (100996071): cyclin-dependent kinase 1 isoform X2 [K02087; EC 2.7.11.22, 2.7.11.23]
* CDK2 (100981695): cyclin-dependent kinase 2 isoform X1 [K02206; EC 2.7.11.22]
* MCM5 (100978163): DNA replication licensing factor MCM5 [K02209; EC 5.6.2.3]
* MCM7 (100985652): DNA replication licensing factor MCM7 isoform X1 [K02210; EC 5.6.2.3]
* MCM4 (100978179): DNA replication licensing factor MCM4 [K02212; EC 5.6.2.3]
* CHEK1 (100982317): serine/threonine-protein kinase Chk1 [K02216; EC 2.7.11.1]
* POLD1 (100988112): DNA polymerase delta catalytic subunit [K02327; EC 2.7.7.7]
* POLD2 (100980787): DNA polymerase delta subunit 2 isoform X1 [K02328]
* MCM2 (100995160): DNA replication licensing factor MCM2 [K02540; EC 5.6.2.3]
* MCM3 (100980176): DNA replication licensing factor MCM3 isoform X1 [K02541; EC 5.6.2.3]
* MCM6 (100995909): DNA replication licensing factor MCM6 isoform X1 [K02542; EC 5.6.2.3]
* RAD1 (100983809): cell cycle checkpoint protein RAD1 isoform X4 [K02830; EC 3.1.11.2]
* SSBP1 (100994242): single-stranded DNA-binding protein, mitochondrial isoform X2 [K03111]
* TOP3A (100970853): DNA topoisomerase 3-alpha isoform X1 [K03165; EC 5.6.2.1]
* TOP3B (100986932): DNA topoisomerase 3-beta-1 isoform X1 [K03165; EC 5.6.2.1]
* POLD3 (100990817): DNA polymerase delta subunit 3 isoform X1 [K03504]
* POLD4 (100985634): DNA polymerase delta subunit 4 isoform X1 [K03505]
* TP53 (100973941): cellular tumor antigen p53 isoform X2 [K04451]
* RAD51 (100976400): DNA repair protein RAD51 homolog 1 isoform X1 [K04482]
* ATM (100982830): serine-protein kinase ATM [K04728; EC 2.7.11.1]
* ATR (100975153): serine/threonine-protein kinase ATR isoform X1 [K06640; EC 2.7.11.1]
* CHEK2 (100987687): serine/threonine-protein kinase Chk2 isoform X2 [K06641; EC 2.7.11.1]
* RAD17 (100986035): cell cycle checkpoint protein RAD17 isoform X1 [K06662]
* RPA1 (100980865): replication protein A 70 kDa DNA-binding subunit [K07466]
* MLH1 (100971752): DNA mismatch repair protein Mlh1 isoform X1 [K08734]
* MSH6 (100986695): DNA mismatch repair protein Msh6 [K08737]
* BRCA2 (100976403): breast cancer type 2 susceptibility protein [K08775]
* MUS81 (100988769): crossover junction endonuclease MUS81 isoform X2 [K08991; EC 3.1.22.-]
* SLX4 (100974093): structure-specific endonuclease subunit SLX4 isoform X1 [K10484]
* UBE2N (100968699): ubiquitin-conjugating enzyme E2 N isoform X2 [K10580; EC 2.3.2.23]
* 100987671: putative ubiquitin-conjugating enzyme E2 N-like [K10580; EC 2.3.2.23]
* 100976978: E3 ubiquitin-protein ligase HERC2 isoform X1 [K10595; EC 2.3.2.26]
* BRCA1 (100986197): breast cancer type 1 susceptibility protein [K10605; EC 2.3.2.27]
* RAD18 (100987535): E3 ubiquitin-protein ligase RAD18 isoform X2 [K10627; EC 2.3.2.27]
* RNF8 (100974000): E3 ubiquitin-protein ligase RNF8 isoform X1 [K10667; EC 2.3.2.27]
* BARD1 (100970977): BRCA1-associated RING domain protein 1 isoform X1 [K10683]
* 100968305: ubiquitin-conjugating enzyme E2 variant 1 [K10704]
* UBE2V2 (100977839): ubiquitin-conjugating enzyme E2 variant 2 isoform X1 [K10704]
* 100991830: ubiquitin-conjugating enzyme E2 variant 1-like [K10704]
* UBE2V1 (100994991): ubiquitin-conjugating enzyme E2 variant 1 isoform X3 [K10704]
* 103786471: ubiquitin-conjugating enzyme E2 variant 1 [K10704]
* 103786868: ubiquitin-conjugating enzyme E2 variant 1 [K10704]
* TOPBP1 (100995670): DNA topoisomerase 2-binding protein 1 isoform X1 [K10728]
* RECQL4 (129398485): ATP-dependent DNA helicase Q4 isoform X4 [K10730; EC 5.6.2.4]
* RPA2 (100983945): LOW QUALITY PROTEIN: replication protein A 32 kDa subunit [K10739]
* RPA3 (100978965): replication protein A 14 kDa subunit [K10740]
* RPA4 (100982694): replication protein A 30 kDa subunit [K10741]
* SLC25A16 (100981957): DNA replication ATP-dependent helicase/nuclease DNA2 isoform X1 [K10742; EC 5.6.2.3, 3.1.-.-]
* EXO1 (100993288): exonuclease 1 isoform X1 [K10746; EC 3.1.-.-]
* LIG1 (100969963): DNA ligase 1 isoform X6 [K10747; EC 6.5.1.1, 6.5.1.6, 6.5.1.7]
* MRE11 (100981052): double-strand break repair protein MRE11 [K10865]
* RAD50 (100990350): DNA repair protein RAD50 isoform X1 [K10866; EC 3.6.-.-]
* NBN (100985797): nibrin isoform X1 [K10867]
* RAD51B (100977056): DNA repair protein RAD51 homolog 2 isoform X1 [K10869]
* RAD51C (100986883): DNA repair protein RAD51 homolog 3 isoform X1 [K10870]
* RAD51D (100976247): DNA repair protein RAD51 homolog 4 isoform X1 [K10871]
* RAD52 (100977923): DNA repair protein RAD52 homolog isoform X1 [K10873]
* RAD54L (100984297): DNA repair and recombination protein RAD54-like isoform X1 [K10875; EC 5.6.2.-]
* RAD54B (100970231): DNA repair and recombination protein RAD54B isoform X1 [K10877; EC 5.6.2.-]
* XRCC2 (100975649): DNA repair protein XRCC2 [K10879]
* XRCC3 (100976154): DNA repair protein XRCC3 isoform X1 [K10880]
* SEM1 (100967271): 26S proteasome complex subunit SEM1 [K10881]
* 129397875: 26S proteasome complex subunit SEM1-like [K10881]
* EME1 (100987906): crossover junction endonuclease EME1 isoform X1 [K10882; EC 3.1.22.-]
* FANCM (100988683): Fanconi anemia group M protein isoform X1 [K10896]
* PALB2 (100992853): partner and localizer of BRCA2 isoform X1 [K10897]
* WRN (100975088): bifunctional 3'-5' exonuclease/ATP-dependent helicase WRN isoform X1 [K10900; EC 5.6.2.4]
* BLM (100979185): recQ-like DNA helicase BLM [K10901; EC 5.6.2.4]
* RECQL5 (100989790): ATP-dependent DNA helicase Q5 isoform X3 [K10902; EC 5.6.2.4]
* HUS1 (100994415): checkpoint protein HUS1 [K10903]
* ATRIP (100980063): ATR-interacting protein isoform X1 [K10905]
* RMI1 (100993172): recQ-mediated genome instability protein 1 [K10990]
* RAD9A (100984970): cell cycle checkpoint control protein RAD9A isoform X2 [K10994; EC 3.1.11.2]
* RTEL1 (100975393): regulator of telomere elongation helicase 1 isoform X1 [K11136; EC 5.6.2.3]
* 100973544: histone H2A type 2-A [K11251]
* MACROH2A2 (100974647): core histone macro-H2A.2 [K11251]
* 100974651: histone H2A.V-like isoform X1 [K11251]
* H2AZ2 (100974682): histone H2A.V isoform X2 [K11251]
* MACROH2A1 (100974858): core histone macro-H2A.1 isoform X1 [K11251]
* H2AZ1 (100974973): histone H2A.Z [K11251]
* H2AC25 (100975117): histone H2A type 3 [K11251]
* H2AJ (100976242): histone H2A.J [K11251]
* H2AC1 (100978953): histone H2A type 1-A [K11251]
* 100980195: histone H2A type 1-B [K11251]
* H2AC11 (100982169): histone H2A type 1 [K11251]
* 100982497: histone H2A type 1-H [K11251]
* 100984913: histone H2A-Bbd type 2/3 [K11251]
* 100985121: histone H2A type 1-H-like [K11251]
* 100985779: histone H2A type 2-B [K11251]
* 100986643: histone H2A type 1 [K11251]
* 100988670: histone H2A type 1 [K11251]
* H2AC17 (100989678): histone H2A type 1 [K11251]
* 100990022: histone H2A type 1-J [K11251]
* H2AC6 (100990167): histone H2A type 1-C [K11251]
* H2AC4 (100992550): histone H2A type 1-B [K11251]
* H2AB1 (100992822): histone H2A-Bbd type 2/3 [K11251]
* H2AX (100994157): uncharacterized protein LOC100994157 isoform X1 [K11251]
* 103783475: histone H2A type 1 [K11251]
* 103784359: histone H2A type 2-A [K11251]
* H2AC20 (103785886): histone H2A type 2-C [K11251]
* H2AC7 (112440133): histone H2A type 1-H isoform X1 [K11251]
* H2AB2 (117977735): histone H2A-Bbd type 2/3 [K11251]
* 117981575: histone H2A.Z-like [K11251]
* H2AL3 (129395263): histone H2A-like 3 [K11251]
* PDS5B (100977411): sister chromatid cohesion protein PDS5 homolog B isoform X1 [K11267]
* PDS5A (100977682): sister chromatid cohesion protein PDS5 homolog A isoform X2 [K11267]
* H1-0 (100970460): histone H1.0 [K11275]
* H1-3 (100978498): histone H1.3 [K11275]
* H1-4 (100982552): histone H2B type 1-M [K11275]
* H1-5 (100983953): histone H1.5 [K11275]
* H1-6 (100990520): histone H1t [K11275]
* H1-2 (100991189): histone H1.2 [K11275]
* H1-1 (100991509): histone H1.1 [K11275]
* 117974213: histone H1.4 [K11275]
* H1-10 (117979756): histone H1.10 [K11275]
* BRCC3 (100990451): lys-63-specific deubiquitinase BRCC36 isoform X1 [K11864; EC 3.4.19.-]
* BABAM2 (100972553): BRISC and BRCA1-A complex member 2 isoform X3 [K12173]
* SLX1A (100994329): structure-specific endonuclease subunit SLX1 [K15078; EC 3.6.1.-]
* PIF1 (100992270): ATP-dependent DNA helicase PIF1 isoform X2 [K15255; EC 5.6.2.3]
* GEN1 (100978439): flap endonuclease GEN homolog 1 [K15338; EC 3.1.-.-]
* BRIP1 (100970763): Fanconi anemia group J protein isoform X2 [K15362; EC 5.6.2.3]
* RMI2 (100990432): recQ-mediated genome instability protein 2 [K15365]
* PIAS4 (100994639): E3 SUMO-protein ligase PIAS4 isoform X1 [K16065; EC 2.3.2.27]
* SYCP3 (100986661): synaptonemal complex protein 3 isoform X1 [K19528]
* RBBP8 (100979354): DNA endonuclease RBBP8 isoform X1 [K20773; EC 3.1.-.-]
* ABRAXAS1 (100994826): BRCA1-A complex subunit Abraxas 1 isoform X1 [K20774]
* UIMC1 (100990419): BRCA1-A complex subunit RAP80 isoform X4 [K20775]
* BABAM1 (100988583): BRISC and BRCA1-A complex member 1 isoform X3 [K20776]
* RNF168 (100991662): E3 ubiquitin-protein ligase RNF168 isoform X2 [K20779; EC 2.3.2.31]
* MDC1 (100981008): mediator of DNA damage checkpoint protein 1 isoform X1 [K20780]
* TP53BP1 (100974245): tumor suppressor p53-binding protein 1 [K20915]
* NSMCE2 (100976129): E3 SUMO-protein ligase NSE2 isoform X1 [K22756; EC 2.3.2.-]
* FIGNL1 (100973362): fidgetin-like protein 1 [K22766; EC 5.6.2.-]
* SMC5 (100991094): structural maintenance of chromosomes protein 5 isoform X1 [K22803]
* SMC6 (100978089): structural maintenance of chromosomes protein 6 isoform X2 [K22804]
* SPIDR (100981909): DNA repair-scaffolding protein isoform X1 [K22806]
* NSMCE1 (100968871): non-structural maintenance of chromosomes element 1 homolog isoform X2 [K22817; EC 2.3.2.27]
* NSMCE3 (100987855): non-structural maintenance of chromosomes element 3 homolog [K22823]
* NSMCE4A (100982922): non-structural maintenance of chromosomes element 4 homolog A isoform X1 [K22825]
* SWSAP1 (100979920): ATPase SWSAP1 [K25771]
* SLF1 (100994987): SMC5-SMC6 complex localization factor protein 1 isoform X1 [K26126]
* SLF2 (100972896): SMC5-SMC6 complex localization factor protein 2 isoform X2 [K26127]

This pathway is Homologous recombination - Pan paniscus (bonobo).
KEGG pathway pps03440
Class: Genetic Information Processing > Replication and repair

Homologous recombination (HR) is essential for the accurate repair of DNA double-strand breaks (DSBs), potentially lethal lesions. HR takes place in the late S-G2 phase of the cell cycle and involves the generation of a single-stranded region of DNA, followed by strand invasion, formation of a Holliday junction, DNA synthesis using the intact strand as a template, branch migration and resolution. It is investigated that RecA/Rad51 family proteins play a central role. The breast cancer susceptibility protein Brca2 and the RecQ helicase BLM (Bloom syndrome mutated) are tumor suppressors that maintain genome integrity, at least in part, through HR.
